# Phytohormone action > signalling peptides > NCRP (non-cysteine-rich-peptide) category > TDL-peptide activity > TDL-precursor polypeptide

Organism: Sorghum bicolor
Source: MapMan bin assignment (PLAZA 5.0)

Genes assigned to this bin (5):
- Sobic.003G143500
- LOC110429628 (TPD1 protein homolog 1A-like)
- Sobic.K003250
- Sobic.003G143401
- LOC8076605 (TPD1 protein homolog 1B)

Identifier: 11.10.1.7.1
Parent bin: Phytohormone action > signalling peptides > NCRP (non-cysteine-rich-peptide) category > TDL-peptide activity
